Acetyl-CoA biosynthesis in Aminobacterium colombiense DSM 12261

Class: Metabolic intermediate biosynthesis. Proteins placed by automatic annotation (unreviewed entries).

Sub-pathway: acetyl-CoA from acetate
Step 1 of 2: acetate kinase (EC 2.7.2.1). Genes: ackA (Amico_1071, D5EF63)
  acetate + ATP = acetyl phosphate + ADP [RHEA:11352]
